Organism: Alicyclobacillus acidocaldarius subsp. acidocaldarius DSM 446. Proteins placed by automatic annotation (unreviewed entries).

Sub-pathway: D-glyceraldehyde 3-phosphate and glycerone phosphate from D-glucose
Step 2 of 4: glucose-6-phosphate isomerase (EC 5.3.1.9). Genes: pgi (Aaci_0085, C8WQ45)
  alpha-D-glucose 6-phosphate = beta-D-fructose 6-phosphate [RHEA:11816]
Step 3 of 4: 6-phosphofructokinase (EC 2.7.1.11). Genes: pfkA (Aaci_2135, C8WQJ9)
  beta-D-fructose 6-phosphate + ATP = beta-D-fructose 1,6-bisphosphate + ADP + H(+) [RHEA:16109]

Sub-pathway: D-glyceraldehyde 3-phosphate from glycerone phosphate
Step 1 of 1: triose-phosphate isomerase (EC 5.3.1.1). Genes: tpiA (Aaci_0742, C8WU23)
  D-glyceraldehyde 3-phosphate = dihydroxyacetone phosphate [RHEA:18585]

Sub-pathway: pyruvate from D-glyceraldehyde 3-phosphate
Step 2 of 5: phosphoglycerate kinase (EC 2.7.2.3). Genes: pgk (Aaci_0741, C8WU22)
  (2R)-3-phosphoglycerate + ATP = (2R)-3-phospho-glyceroyl phosphate + ADP [RHEA:14801]
Step 3 of 5: phosphoglycerate mutase (2,3-diphosphoglycerate-dependent) (EC 5.4.2.11); phosphoglycerate mutase (2,3-diphosphoglycerate-independent) (EC 5.4.2.12). Genes: gpmI (Aaci_0743, C8WU24)
  (2R)-2-phosphoglycerate = (2R)-3-phosphoglycerate [RHEA:15901]
Step 4 of 5: phosphopyruvate hydratase (EC 4.2.1.11). Genes: eno (Aaci_0744, C8WU25)
  (2R)-2-phosphoglycerate = phosphoenolpyruvate + H2O [RHEA:10164]
Step 5 of 5: pyruvate kinase (EC 2.7.1.40). Genes: Aaci_2352 (C8WRU8)
  pyruvate + ATP = phosphoenolpyruvate + ADP + H(+) [RHEA:18157]

Pathway: glycolysis (carbohydrate degradation) in Alicyclobacillus acidocaldarius subsp. acidocaldarius DSM 446.
